Phenylacetate degradation in Clostridium chromiireducens

Class: Aromatic compound metabolism. Proteins placed by automatic annotation (unreviewed entries).

Member: phenylacetate--CoA ligase (EC 6.2.1.30). Genes: paaK (CLCHR_33220, A0A1V4IIA6)
  2-phenylacetate + ATP + CoA = phenylacetyl-CoA + AMP + diphosphate [RHEA:20956]
